A KEGG organism pathway
Organism: Glycine max (soybean) (Eukaryotes > Plants > Eudicots > Pea family)
Genes are placed on KEGG's reference pathway by orthology. The organism may not use every step.

## Interactions and regulation (reference wiring, genes placed by orthology)
Key: -> activation, -| inhibition, => induced expression, =| repressed expression, --- binding, -+- dissociation, ..> indirect effect, -/- lost interaction, ... state change.
100804117 [ATR] phosphorylates 100820078 [FANCM]
100820078 [FANCM] --- 100798682 [APITD1]/100801568 [APITD1]
100779550 [TELO2]/100806705 [TELO2] -> 100804117 [ATR]
the complex of 100800006 [BLM]/100819601 [BLM] + 100803734 [RMI1] + 100780251 [RMI2] + 100791807 [TOP3]/100818971 [TOP3] --- 100820078 [FANCM]; 100777091 [RFA1] group (100777091 [RFA1], 100778597 [RFA1], 100792409 [RFA1], 100306197 [RPA3], 100306641 [RPA3])
100779610 [BRIP1] --- 100797849 [BRCA2]
100779610 [BRIP1] -> 100794788 [MLH1]
100797849 [BRCA2] -> 100527406 [RAD51L2]
100797849 [BRCA2] -> 100812213 [RAD51]/100820307 [RAD51]
100793881 [FAN1] -> 100794788 [MLH1]

## Genes
100777934: DNA polymerase zeta catalytic subunit isoform X1 [K02350; EC 2.7.7.7]
100791807: DNA topoisomerase 3-beta isoform X1 [K03165; EC 5.6.2.1]
100818971: DNA topoisomerase 3-alpha isoform X1 [K03165; EC 5.6.2.1]
100780894: DNA polymerase eta isoform X2 [K03509; EC 2.7.7.7]
100816973: DNA polymerase kappa isoform X2 [K03511; EC 2.7.7.7]
100778409: DNA repair protein REV1 [K03515; EC 2.7.7.-]
100812213: DNA repair protein RAD51 homolog 1 [K04482]
100820307: DNA repair protein RAD51 homolog A [K04482]
100804117: serine/threonine-protein kinase ATR isoform X1 [K06640; EC 2.7.11.1]
100777091: replication protein A 70 kDa DNA-binding subunit B [K07466]
100778597: replication protein A 70 kDa DNA-binding subunit A [K07466]
100792409: replication protein A 70 kDa DNA-binding subunit A [K07466]
100794788: DNA mismatch repair protein MLH1 [K08734]
100797849: protein BREAST CANCER SUSCEPTIBILITY 2 homolog B [K08775]
100798497: crossover junction endonuclease MUS81 [K08991; EC 3.1.22.-]
100306197: uncharacterized protein LOC100306197 [K10740]
100306641: uncharacterized protein LOC100306641 [K10740]
100812359: DNA excision repair protein ERCC-4 [K10848; EC 3.1.-.-]
100777022: DNA excision repair protein ERCC-1 [K10849]
100527406: RAD51-like protein 2 [K10870]
100820078: fanconi anemia group M protein [K10896]
100800006: ATP-dependent DNA helicase Q-like 4A [K10901; EC 5.6.2.4]
100819601: ATP-dependent DNA helicase Q-like 3 isoform X3 [K10901; EC 5.6.2.4]
100803734: RecQ-mediated genome instability protein 1 [K10990]
100779550: telomere length regulation protein TEL2 homolog isoform X1 [K11137]
100806705: telomere length regulation protein TEL2 homolog [K11137]
100798682: protein MHF1 homolog [K11511]
100801568: protein MHF1 homolog [K11511]
100779610: regulator of telomere elongation helicase 1 homolog isoform X1 [K15362; EC 5.6.2.3]
100793881: fanconi-associated nuclease 1 homolog isoform X1 [K15363; EC 3.1.21.-, 3.1.4.1]
100780251: RecQ-mediated genome instability protein 2 [K15365]

This pathway is Fanconi anemia pathway - Glycine max (soybean).
KEGG pathway gmx03460
Class: Genetic Information Processing > Replication and repair

The Fanconi anemia pathway is required for the efficient repair of damaged DNA, especially interstrand cross-links (ICLs). DNA ICL is directly recognized by FANCM and associated proteins, that recruit the FA core complex. The FA core complex monoubiquitinates FANCD2 and FANCI. The monoubiquitinated FANCD2/FANCI becomes an active form and interacts with a series of DNA repair proteins and facilitates downstream repair pathways. Fanconi anemia is caused by mutations in one of at least 13 FA genes and is characterized by congenital growth abnormalities, bone marrow failure and cancer predisposition.
